Organism: Pseudomonas bharatica CSV86. Proteins placed by automatic annotation (unreviewed entries).

Member: D-alanine--D-alanine ligase (EC 6.3.2.4). Genes: ddl (CSV86_000670, L1M4W2)
  2 D-alanine + ATP = D-alanyl-D-alanine + ADP + phosphate + H(+) [RHEA:11224]
Member: UDP-N-acetylmuramate dehydrogenase (EC 1.3.1.98). Genes: murB (CSV86_003925, A0A7K4EAP0)
  UDP-N-acetyl-alpha-D-muramate + NADP(+) = UDP-N-acetyl-3-O-(1-carboxyvinyl)-alpha-D-glucosamine + NADPH + H(+) [RHEA:12248]
Member: glutamate racemase (EC 5.1.1.3). Genes: murI (CSV86_021315, L1LU73)
  L-glutamate = D-glutamate [RHEA:12813]
Member: UDP-N-acetylmuramoyl-L-alanine--D-glutamate ligase (EC 6.3.2.9). Genes: murD (CSV86_000650, L1M458)
  UDP-N-acetyl-alpha-D-muramoyl-L-alanine + D-glutamate + ATP = UDP-N-acetyl-alpha-D-muramoyl-L-alanyl-D-glutamate + ADP + phosphate + H(+) [RHEA:16429]
Member: UDP-N-acetylglucosamine 1-carboxyvinyltransferase (EC 2.5.1.7). Genes: murA (CSV86_020145, L1M2Q2)
  phosphoenolpyruvate + UDP-N-acetyl-alpha-D-glucosamine = UDP-N-acetyl-3-O-(1-carboxyvinyl)-alpha-D-glucosamine + phosphate [RHEA:18681]
Member: UDP-N-acetylmuramate--L-alanine ligase (EC 6.3.2.8). Genes: murC (CSV86_000665, L1M4M7)
  UDP-N-acetyl-alpha-D-muramate + L-alanine + ATP = UDP-N-acetyl-alpha-D-muramoyl-L-alanine + ADP + phosphate + H(+) [RHEA:23372]
Member: UDP-N-acetylmuramoyl-L-alanyl-D-glutamate--2,6-diaminopimelate ligase (EC 6.3.2.13). Genes: murE (CSV86_000635, L1M4R1)
  UDP-N-acetyl-alpha-D-muramoyl-L-alanyl-D-glutamate + meso-2,6-diaminopimelate + ATP = UDP-N-acetyl-alpha-D-muramoyl-L-alanyl-gamma-D-glutamyl-meso-2,6-diaminopimelate + ADP + phosphate + H(+) [RHEA:23676]
Member: peptidoglycan glycosyltransferase (EC 2.4.99.28). Genes: mrcB (CSV86_029990, L1M223), CSV86_027620 (L1M3S9), ftsW (CSV86_000655, L1M405), mtgA (CSV86_027510, L1M4K9)
  [GlcNAc-(1->4)-Mur2Ac(oyl-L-Ala-gamma-D-Glu-L-Lys-D-Ala-D-Ala)](n)-di-trans,octa-cis-undecaprenyl diphosphate + beta-D-GlcNAc-(1->4)-Mur2Ac(oyl-L-Ala-gamma-D-Glu-L-Lys-D-Ala-D-Ala)-di-trans,octa-cis-undecaprenyl diphosphate = [GlcNAc-(1->4)-Mur2Ac(oyl-L-Ala-gamma-D-Glu-L-Lys-D-Ala-D-Ala)](n+1)-di-trans,octa-cis-undecaprenyl diphosphate + di-trans,octa-cis-undecaprenyl diphosphate + H(+) [RHEA:23708]
Member: UDP-N-acetylmuramoyl-tripeptide--D-alanyl-D-alanine ligase (EC 6.3.2.10). Genes: murF (CSV86_000640, L1M4M2)
  D-alanyl-D-alanine + UDP-N-acetyl-alpha-D-muramoyl-L-alanyl-gamma-D-glutamyl-meso-2,6-diaminopimelate + ATP = UDP-N-acetyl-alpha-D-muramoyl-L-alanyl-gamma-D-glutamyl-meso-2,6-diaminopimeloyl-D-alanyl-D-alanine + ADP + phosphate + H(+) [RHEA:28374]
Member: phospho-N-acetylmuramoyl-pentapeptide-transferase (EC 2.7.8.13). Genes: mraY (CSV86_000645, L1M4V8)
  UDP-N-acetyl-alpha-D-muramoyl-L-alanyl-gamma-D-glutamyl-meso-2,6-diaminopimeloyl-D-alanyl-D-alanine + di-trans,octa-cis-undecaprenyl phosphate = di-trans,octa-cis-undecaprenyl diphospho-N-acetyl-alpha-D-muramoyl-L-alanyl-D-glutamyl-meso-2,6-diaminopimeloyl-D-alanyl-D-alanine + UMP [RHEA:28386]
Member: undecaprenyldiphospho-muramoylpentapeptide beta-N-acetylglucosaminyltransferase (EC 2.4.1.227). Genes: murG (CSV86_000660, L1M4R7)
  di-trans,octa-cis-undecaprenyl diphospho-N-acetyl-alpha-D-muramoyl-L-alanyl-D-glutamyl-meso-2,6-diaminopimeloyl-D-alanyl-D-alanine + UDP-N-acetyl-alpha-D-glucosamine = di-trans,octa-cis-undecaprenyl diphospho-[N-acetyl-alpha-D-glucosaminyl-(1->4)]-N-acetyl-alpha-D-muramoyl-L-alanyl-D-glutamyl-meso-2,6-diaminopimeloyl-D-alanyl-D-alanine + UDP + H(+) [RHEA:31227]
Other members. Genes: CSV86_019750 (L1LVT2), mrdA (CSV86_030755, L1M2G1), CSV86_030735 (L1M352), ftsI (CSV86_000630, L1M402), CSV86_005810 (L1M7H5)

Pathway: peptidoglycan biosynthesis (cell wall biogenesis) in Pseudomonas bharatica CSV86.
